A KEGG organism pathway
Organism: Rhizobium hidalgonense (Prokaryotes > Bacteria > Alphaproteobacteria > Rhizobium)
The steps and any description are KEGG's general ones. This genome's genes are matched to them by orthology.

Reactions
  Daidzin => Daidzein. Daidzin + H2O <=> Daidzein + beta-D-Glucose (R13051, EC 3.2.1.21). Catalysed by beta-glucosidase: FFM81_025285; beta-glucosidase: FFM81_002760.
  Genistin => Genistein. Genistin + H2O <=> Genistein + beta-D-Glucose (R13052, EC 3.2.1.21). Catalysed by beta-glucosidase: FFM81_025285; beta-glucosidase: FFM81_002760.
  Rutin => Isoquercitrin. Rutin + H2O <=> Isoquercitrin + beta-L-Rhamnose (R13063, EC 3.2.1.40). Catalysed by alpha-L-rhamnosidase: FFM81_022805.
  Isoquercitrin => Quercetin. Isoquercitrin + H2O <=> Quercetin + beta-D-Glucose (R13065, EC 3.2.1.21). Catalysed by beta-glucosidase: FFM81_025285; beta-glucosidase: FFM81_002760.
  Naringin => Naringenin 7-O-beta-D-glucoside. Naringin + H2O <=> Naringenin 7-O-beta-D-glucoside + beta-L-Rhamnose (R13064, EC 3.2.1.40). Catalysed by alpha-L-rhamnosidase: FFM81_022805.
  Naringenin 7-O-beta-D-glucoside => Naringenin. Naringenin 7-O-beta-D-glucoside + H2O <=> Naringenin + beta-D-Glucose (R13081, EC 3.2.1.21). Catalysed by beta-glucosidase: FFM81_025285; beta-glucosidase: FFM81_002760.

Name of this pathway: Degradation of flavonoids - Rhizobium hidalgonense
KEGG pathway rhid00946
Class: Metabolism > Biosynthesis of other secondary metabolites
